Pathway: O-Antigen nucleotide sugar biosynthesis - Brachybacterium huguangmaarense
KEGG pathway bhq00541
Organism: Brachybacterium huguangmaarense (Prokaryotes > Bacteria > Actinomycetota > Brachybacterium)
The steps and any description are KEGG's general ones. This genome's genes are matched to them by orthology.
Class: Metabolism > Glycan biosynthesis and metabolism

The O-antigen is a repetitive glycan polymer with a repeat unit of two to six sugar residues, and comprises the outermost and immunogenic domain of the lipopolysaccharide (map00540). Most of the sugar residues are derived from nucleotide sugars and the genes for their biosynthesis seem to be well conserved among Gram-negative bacterial species. They include UDP-sugars synthesized from Glc-1P via UDP-Glc or from GlcNAc-1P via UDP-GlcNAc, GDP-sugars synthesized from Fru-6P via GDP-Man, and dTDP-sugars and CDP-sugars synthesized from Glc-1P via dTDP-Glc and CDP-Glc, respectively. CMP-sugars are also synthesized from UDP-GlcNAc. The O-antigen nucleotide sugar biosynthesis genes often form gene clusters with glycosyltransferase genes and other processing genes such as for translocation and polymerization.

dTDP-L-Rha biosynthesis, Glc-1P => dTDP-L-Rha (module M00793, complete in this genome):
Step 1: D-Glucose 1-phosphate => dTDP-glucose. dTTP + D-Glucose 1-phosphate <=> Diphosphate + dTDP-glucose (R02328, EC 2.7.7.24). Catalysed by glucose-1-phosphate thymidylyltransferase: rfbA (BRM3_02290), BRM3_04945.
Step 2: dTDP-glucose => dTDP-4-oxo-6-deoxy-D-glucose. dTDP-glucose <=> dTDP-4-oxo-6-deoxy-D-glucose + H2O (R06513, EC 4.2.1.46). Catalysed by dTDP-glucose 4,6-dehydratase: rfbB (BRM3_02275), BRM3_10630.
Step 3: dTDP-4-oxo-6-deoxy-D-glucose <=> dTDP-4-dehydro-beta-L-rhamnose (R06514, EC 5.1.3.13). Catalysed by dTDP-4-dehydrorhamnose 3,5-epimerase/reductase: BRM3_02270.
Step 4: dTDP-4-dehydro-beta-L-rhamnose => dTDP-L-rhamnose. dTDP-L-rhamnose + NADP+ <=> dTDP-4-dehydro-beta-L-rhamnose + NADPH + H+ (R02777, EC 1.1.1.133). Catalysed by dTDP-4-dehydrorhamnose 3,5-epimerase/reductase: BRM3_02270.

Further reactions:
- UDP-glucose => UDP-glucuronate. UDP-glucose + H2O + 2 NAD+ <=> UDP-glucuronate + 2 NADH + 2 H+ (R00286, EC 1.1.1.22). Catalysed by UDPglucose 6-dehydrogenase: BRM3_05760.
- UDP-N-acetyl-alpha-D-glucosamine <=> UDP-N-acetyl-D-mannosamine (R00420, EC 5.1.3.14). Catalysed by UDP-N-acetylglucosamine 2-epimerase (non-hydrolysing): wecB (BRM3_08505).
- D-Mannose 1-phosphate <=> GDP-mannose. GTP + D-Mannose 1-phosphate <=> Diphosphate + GDP-mannose (R00885, EC 2.7.7.13). Catalysed by mannose-1-phosphate guanylyltransferase: BRM3_08335.
- D-Glucose 1-phosphate <=> UDP-glucose. UTP + D-Glucose 1-phosphate <=> Diphosphate + UDP-glucose (R00289, EC 2.7.7.9). Catalysed by UTP--glucose-1-phosphate uridylyltransferase: BRM3_11025.
- N-Acetyl-alpha-D-glucosamine 1-phosphate => UDP-N-acetyl-alpha-D-glucosamine. UTP + N-Acetyl-alpha-D-glucosamine 1-phosphate <=> Diphosphate + UDP-N-acetyl-alpha-D-glucosamine (R00416, EC 2.7.7.23). Catalysed by bifunctional UDP-N-acetylglucosamine pyrophosphorylase / glucosamine-1-phosphate N-acetyltransferase: glmU (BRM3_13405).

Other genes on the map:
- galE (BRM3_06980): UDP-glucose 4-epimerase GalE [K01784; EC 5.1.3.2]
- glf (BRM3_08550): UDP-galactopyranose mutase [K01854; EC 5.4.99.9]
- manA (BRM3_03160): mannose-6-phosphate isomerase, class I [K01809; EC 5.3.1.8]
- BRM3_08390: phospho-sugar mutase [K01840; EC 5.4.2.8]
- BRM3_08605: phosphomannomutase/phosphoglucomutase [K01840; EC 5.4.2.8]

Compounds on the reference map, across all species:
UDP-glucose; UDP-N-acetyl-alpha-D-glucosamine; UDP-alpha-D-galactose; D-Fructose 6-phosphate; GDP-mannose; D-Glucose 1-phosphate; CMP-N-acetylneuraminate; UDP-glucuronate; UDP-N-acetyl-D-galactosamine; N-Acetylneuraminate; D-Mannose 6-phosphate; GDP-L-fucose; CDP-glucose; UDP-D-galacturonate; D-Mannose 1-phosphate; N-Acetyl-D-mannosamine; dTDP-4-dehydro-beta-L-rhamnose; dTDP-glucose; UDP-N-acetyl-D-mannosamine; CDP-4-dehydro-6-deoxy-D-glucose; GDP-4-dehydro-6-deoxy-D-mannose; CDP-abequose; UDP-L-iduronate; GDP-6-deoxy-D-talose; GDP-6-deoxy-D-mannose; dTDP-6-deoxy-beta-L-talose; dTDP-L-rhamnose; CDP-3,6-dideoxy-D-glucose; CDP-3,6-dideoxy-D-mannose; UDP-alpha-D-galactofuranose; dTDP-4-amino-4,6-dideoxy-D-glucose; CDP-4-dehydro-3,6-dideoxy-D-glucose; dTDP-4-amino-4,6-dideoxy-D-galactose; N-Acetyl-alpha-D-glucosamine 1-phosphate; UDP-N-acetyl-2-amino-2-deoxy-D-glucuronate; UDP-2-acetamido-4-dehydro-2,6-dideoxyglucose; UDP-2-acetamido-4-amino-2,4,6-trideoxy-alpha-D-glucose; dTDP-4-acetamido-4,6-dideoxy-D-glucose; UDP-N-acetyl-D-mannosaminouronate; dTDP-D-fucose; dTDP-4-oxo-6-deoxy-D-glucose; dTDP-3-oxo-6-deoxy-D-glucose; dTDP-3-amino-3,6-dideoxy-D-glucose; UDP-N-acetyl-D-galactosaminuronic acid; CDP-4-dehydro-3,6-dideoxy-D-glucose epimer; CDP-ascarylose; UDP-2,3-diacetamido-2,3-dideoxy-alpha-D-glucuronate; UDP-2,3-diacetamido-2,3-dideoxy-alpha-D-mannuronate; UDP-2-acetamido-2,6-dideoxy-beta-L-arabino-hexos-4-ulose; dTDP-3-amino-3,6-dideoxy-alpha-D-galactopyranose; dTDP-3-dehydro-6-deoxy-alpha-D-galactopyranose; UDP-4-amino-4,6-dideoxy-N-acetyl-beta-L-altrosamine; UDP-2,4-bis(acetamido)-2,4,6-trideoxy-beta-L-altropyranose; 2,4-Bis(acetamido)-2,4,6-trideoxy-beta-L-altropyranose; Pseudaminic acid; CMP-pseudaminic acid; dTDP-3-acetamido-3,6-dideoxy-alpha-D-galactopyranose; UDP-2-acetamido-3-amino-2,3-dideoxy-alpha-D-glucuronate; UDP-2-acetamido-2-deoxy-alpha-D-ribo-hex-3-uluronate; dTDP-4-acetamido-4,6-dideoxy-alpha-D-galactose; GDP-4-dehydro-3,6-dideoxy-alpha-D-mannose; GDP-beta-L-colitose; GDP-4-amino-4,6-dideoxy-alpha-D-mannose; GDP-4-acetamido-4,6-dideoxy-alpha-D-mannose; dTDP-alpha-D-fucofuranose; UDP-2-acetamido-2,6-dideoxy-beta-L-talose; UDP-2-acetamido-2,6-dideoxy-beta-L-lyxo-4-hexulose; UDP-N-acetyl-beta-L-fucosamine; UDP-2-acetamido-2-deoxy-alpha-D-galacturonamide; UDP-2,3-dideoxy-2-acetamido-3-acetamidino-alpha-D-mannuronic acid; UDP-2-acetamido-4-(D-alanylamino)-2,4,6-trideoxy-alpha-D-glucopyranose; UDP-2-acetamido-4-(D-alanylamino)-2,4,6-trideoxy-alpha-D-mannopyranose; 2-Acetamido-4-(D-alanylamino)-2,4,6-trideoxy-D-mannopyranose; 5-N-Acetyl-7-N-(D-alanyl)-legionaminic acid; CMP-5-N-acetyl-7-N-(D-alanyl)-legionaminic acid; UDP-2,4-diacetamido-2,4,6-trideoxy-beta-L-idose; UDP-2,4-diacetamido-2,4,6-trideoxy-beta-L-gulose; 2,4-Diacetamido-2,4,6-trideoxy-beta-L-gulose; 5,7-Diacetamido-3,5,7,9-tetradeoxy-L-glycero-D-galacto-non-2-ulosonic acid; CMP-5,7-diacetamido-3,5,7,9-tetradeoxy-L-glycero-D-galacto-non-2-ulosonic acid; dTDP-3-acetamido-3,6-dideoxy-alpha-D-glucose; UDP-2-acetamido-2,6-dideoxy-beta-L-mannose; UDP-2-acetamido-2,6-dideoxy-beta-L-glucose; UDP-2-acetamido-2,6-dideoxy-alpha-D-galactose; UDP-2-acetamido-2,6-dideoxy-alpha-D-glucose; UDP-2,6-dideoxy-2-acetamidino-beta-L-galactose; UDP-4-amino-4,6-dideoxy-N-acetyl-beta-L-idosamine; GDP-N-formyl-alpha-D-perosamine; UDP-2-acetamido-4-amino-2,4,6-trideoxy-D-galactose; UDP-2-acetamido-2-deoxy-L-altruronic acid

Modules complete in this genome:
- dTDP-L-Rha biosynthesis, Glc-1P => dTDP-L-Rha (M00793)

Related pathways:
- Amino sugar and nucleotide sugar metabolism
